Zpz_sc03359.1.g00040.1.sm.mk targets (part 10 of 16)
Zoysia pacifica, PlantRegMap

Genes with the motif in their promoter, continued:
Zpz_sc00391.1.g00350.1.sm.mkhc, Zpz_sc01140.1.g00020.1.sm.mk, Zpz_sc02359.1.g00030.1.sm.mk, Zpz_sc00881.1.g00070.1.sm.mk, Zpz_sc01697.1.g00180.1.sm.mkhc, Zpz_sc03092.1.g00010.1.am.mk, Zpz_sc02785.1.g00070.1.am.mk, Zpz_sc01331.1.g00060.1.sm.mkhc, Zpz_sc02677.1.g00030.1.am.mkhc, Zpz_sc00043.1.g00170.1.sm.mk, Zpz_sc00839.1.g00100.1.sm.mk, Zpz_sc01417.1.g00060.1.am.mk, Zpz_sc00161.1.g00030.1.sm.mkhc, Zpz_sc00292.1.g00280.1.am.mkhc, Zpz_sc03101.1.g00020.1.sm.mk, Zpz_sc01189.1.g00250.1.am.mk, Zpz_sc03312.1.g00010.1.sm.mkhc, Zpz_sc00063.1.g00300.1.am.mk, Zpz_sc04541.1.g00010.1.am.mk, Zpz_sc00068.1.g00170.1.sm.mk, Zpz_sc00372.1.g00330.1.sm.mk, Zpz_sc00412.1.g00270.1.sm.mkhc, Zpz_sc01221.1.g00020.1.sm.mk, Zpz_sc00542.1.g00040.1.sm.mkhc, Zpz_sc00697.1.g00220.1.sm.mk,
Zpz_sc03252.1.g00010.1.am.mk, Zpz_sc01484.1.g00070.1.sm.mkhc, Zpz_sc00035.1.g00090.1.am.mk, Zpz_sc02074.1.g00130.1.am.mk, Zpz_sc01358.1.g00060.1.am.mk, Zpz_sc00412.1.g00050.1.am.mk, Zpz_sc00797.1.g00200.1.sm.mkhc, Zpz_sc00525.1.g00100.1.sm.mkhc, Zpz_sc02018.1.g00030.1.am.mk, Zpz_sc00007.1.g00370.1.am.mk, Zpz_sc00861.1.g00020.1.sm.mkhc, Zpz_sc00241.1.g00080.1.am.mk, Zpz_sc01221.1.g00200.1.sm.mk, Zpz_sc03882.1.g00050.1.sm.mkhc, Zpz_sc01797.1.g00030.1.am.mk, Zpz_sc01454.1.g00120.1.sm.mkhc, Zpz_sc01241.1.g00240.1.sm.mkhc, Zpz_sc01248.1.g00100.1.sm.mk, Zpz_sc01092.1.g00150.1.sm.mkhc, Zpz_sc00243.1.g00530.1.sm.mk, Zpz_sc00312.1.g00260.1.sm.mk, Zpz_sc01879.1.g00190.1.sm.mkhc, Zpz_sc01445.1.g00200.1.sm.mkhc, Zpz_sc00916.1.g00120.1.am.mkhc, Zpz_sc01095.1.g00120.1.am.mkhc,
Zpz_sc02597.1.g00090.1.am.mk, Zpz_sc01233.1.g00030.1.sm.mk, Zpz_sc03692.1.g00040.1.am.mk, Zpz_sc01583.1.g00020.1.am.mk, Zpz_sc03461.1.g00040.1.am.mk, Zpz_sc02156.1.g00140.1.sm.mk, Zpz_sc00257.1.g00020.1.am.mk, Zpz_sc00200.1.g00550.1.am.mk, Zpz_sc00796.1.g00040.1.am.mkhc, Zpz_sc01445.1.g00140.1.es.mkhc, Zpz_sc01511.1.g00040.1.sm.mk, Zpz_sc02229.1.g00100.1.am.mk, Zpz_sc00017.1.g00060.1.sm.mk, Zpz_sc00052.1.g00390.1.am.mk, Zpz_sc01559.1.g00250.1.am.mk, Zpz_sc00526.1.g00300.1.am.mk, Zpz_sc00533.1.g00080.1.am.mkhc, Zpz_sc01668.1.g00150.1.sm.mkhc, Zpz_sc00341.1.g00370.1.am.mk, Zpz_sc00902.1.g00060.1.am.mk, Zpz_sc03004.1.g00010.1.am.mk, Zpz_sc00330.1.g00220.1.am.mk, Zpz_sc01710.1.g00090.1.sm.mk, Zpz_sc00184.1.g00050.1.sm.mk, Zpz_sc00158.1.g00220.1.sm.mkhc,
Zpz_sc00418.1.g00320.1.sm.mk, Zpz_sc00475.1.g00280.1.am.mkhc, Zpz_sc00950.1.g00210.1.sm.mk, Zpz_sc03477.1.g00030.1.am.mkhc, Zpz_sc00197.1.g00480.1.am.mkhc, Zpz_sc01116.1.g00110.1.sm.mk, Zpz_sc01825.1.g00060.1.sm.mk, Zpz_sc00016.1.g01130.1.sm.mk, Zpz_sc00077.1.g00130.1.sm.mk, Zpz_sc00535.1.g00220.1.am.mk, Zpz_sc01441.1.g00110.1.am.mkhc, Zpz_sc01277.1.g00140.1.am.mk, Zpz_sc00853.1.g00060.1.am.mk, Zpz_sc00058.1.g00630.1.am.mkhc, Zpz_sc00385.1.g00570.1.sm.mk, Zpz_sc05370.1.g00010.1.am.mk, Zpz_sc01337.1.g00160.1.sm.mk, Zpz_sc03500.1.g00030.1.sm.mkhc, Zpz_sc04565.1.g00050.1.sm.mk, Zpz_sc02412.1.g00010.1.am.mk, Zpz_sc00531.1.g00100.1.am.mk, Zpz_sc00107.1.g00630.1.sm.mkhc, Zpz_sc01264.1.g00080.1.sm.mk, Zpz_sc00006.1.g00310.1.am.mk, Zpz_sc03501.1.g00070.1.am.mk,
Zpz_sc00013.1.g00990.1.sm.mk, Zpz_sc02677.1.g00050.1.am.mk, Zpz_sc02458.1.g00040.1.sm.mkhc, Zpz_sc00399.1.g00110.1.am.mk, Zpz_sc02704.1.g00060.1.sm.mk, Zpz_sc00499.1.g00240.1.sm.mkhc, Zpz_sc01862.1.g00170.1.am.mkhc, Zpz_sc00365.1.g00110.1.sm.mk, Zpz_sc02985.1.g00040.1.am.mk, Zpz_sc03142.1.g00030.1.am.mk, Zpz_sc01507.1.g00030.1.sm.mkhc, Zpz_sc01055.1.g00130.1.sm.mk, Zpz_sc00351.1.g00150.1.sm.mk, Zpz_sc00609.1.g00050.1.sm.mkhc, Zpz_sc00811.1.g00220.1.sm.mkhc, Zpz_sc05309.1.g00020.1.sm.mkhc, Zpz_sc00725.1.g00050.1.am.mk, Zpz_sc04225.1.g00020.1.am.mk, Zpz_sc00134.1.g00110.1.am.mkhc, Zpz_sc00082.1.g00120.1.am.mk, Zpz_sc01482.1.g00010.1.am.mk, Zpz_sc00730.1.g00120.1.sm.mkhc, Zpz_sc00310.1.g00120.1.sm.mk, Zpz_sc00246.1.g00390.1.sm.mkhc, Zpz_sc04832.1.g00020.1.am.mkhc,
Zpz_sc01510.1.g00100.1.sm.mkhc, Zpz_sc00265.1.g00040.1.sm.mkhc, Zpz_sc02913.1.g00050.1.sm.mkhc, Zpz_sc01029.1.g00160.1.am.mk, Zpz_sc00381.1.g00310.1.am.mk, Zpz_sc01616.1.g00010.1.am.mk, Zpz_sc02098.1.g00050.1.am.mkhc, Zpz_sc02126.1.g00110.1.am.mk, Zpz_sc00406.1.g00130.1.sm.mkhc, Zpz_sc01662.1.g00210.1.am.mk, Zpz_sc00007.1.g01740.1.am.mk, Zpz_sc02254.1.g00060.1.sm.mk, Zpz_sc02980.1.g00040.1.am.mk, Zpz_sc02524.1.g00020.1.sm.mk, Zpz_sc00386.1.g00070.1.sm.mkhc, Zpz_sc00274.1.g00070.1.sm.mk, Zpz_sc00730.1.g00090.1.am.mkhc, Zpz_sc02048.1.g00100.1.sm.mkhc, Zpz_sc00029.1.g00660.1.sm.mk, Zpz_sc00683.1.g00070.1.am.mk, Zpz_sc00851.1.g00300.1.sm.mkhc, Zpz_sc10388.1.g00010.1.am.mk, Zpz_sc02961.1.g00010.1.am.mk, Zpz_sc03564.1.g00030.1.sm.mkhc, Zpz_sc00368.1.g00270.1.am.mk,
Zpz_sc01591.1.g00090.1.sm.mkhc, Zpz_sc01483.1.g00200.1.sm.mkhc, Zpz_sc00797.1.g00310.1.sm.mk, Zpz_sc00691.1.g00100.1.sm.mkhc, Zpz_sc00245.1.g00150.1.am.mk, Zpz_sc01413.1.g00150.1.sm.mkhc, Zpz_sc02240.1.g00010.1.sm.mk, Zpz_sc00764.1.g00210.1.sm.mkhc, Zpz_sc00053.1.g00470.1.am.mkhc, Zpz_sc01061.1.g00010.1.am.mk, Zpz_sc03106.1.g00010.1.am.mk, Zpz_sc00928.1.g00200.1.am.mk, Zpz_sc01460.1.g00040.1.sm.mk, Zpz_sc00237.1.g00710.1.sm.mkhc, Zpz_sc01510.1.g00080.1.am.mk, Zpz_sc00851.1.g00120.1.sm.mkhc, Zpz_sc00495.1.g00220.1.sm.mkhc, Zpz_sc00007.1.g01300.1.am.mk, Zpz_sc01394.1.g00080.1.am.mk, Zpz_sc01183.1.g00090.1.sm.mk, Zpz_sc00020.1.g00470.1.sm.mkhc, Zpz_sc02506.1.g00030.1.sm.mkhc, Zpz_sc00345.1.g00080.1.sm.mk, Zpz_sc00532.1.g00400.1.sm.mk, Zpz_sc03788.1.g00030.1.am.mk,
Zpz_sc02873.1.g00010.1.am.mk, Zpz_sc00068.1.g00230.1.sm.mk, Zpz_sc00521.1.g00130.1.sm.mk, Zpz_sc00587.1.g00180.1.am.mk, Zpz_sc00351.1.g00260.1.sm.mk, Zpz_sc08858.1.g00010.1.am.mk, Zpz_sc01547.1.g00090.1.am.mk, Zpz_sc00957.1.g00240.1.sm.mkhc, Zpz_sc00210.1.g00150.1.am.mk, Zpz_sc00916.1.g00140.1.sm.mkhc, Zpz_sc00080.1.g00220.1.am.mkhc, Zpz_sc07373.1.g00010.1.am.mk, Zpz_sc00554.1.g00210.1.am.mk, Zpz_sc01249.1.g00160.1.am.mk, Zpz_sc03259.1.g00030.1.sm.mkhc, Zpz_sc01803.1.g00150.1.sm.mk, Zpz_sc00283.1.g00160.1.sm.mk, Zpz_sc02118.1.g00060.1.sm.mkhc, Zpz_sc00363.1.g00320.1.am.mk, Zpz_sc03539.1.g00060.1.am.mkhc, Zpz_sc03932.1.g00060.1.sm.mk, Zpz_sc01809.1.g00090.1.am.mk, Zpz_sc00220.1.g00310.1.sm.mkhc, Zpz_sc05602.1.g00010.1.sm.mkhc, Zpz_sc02058.1.g00040.1.sm.mk,
Zpz_sc03363.1.g00030.1.am.mk, Zpz_sc02750.1.g00010.1.sm.mkhc, Zpz_sc01359.1.g00060.1.sm.mk, Zpz_sc03282.1.g00070.1.sm.mkhc, Zpz_sc00276.1.g00140.1.am.mk, Zpz_sc00699.1.g00210.1.am.mkhc, Zpz_sc03546.1.g00010.1.sm.mkhc, Zpz_sc01214.1.g00060.1.es.mkhc, Zpz_sc01515.1.g00090.1.am.mk, Zpz_sc01250.1.g00140.1.am.mk, Zpz_sc03545.1.g00060.1.sm.mkhc, Zpz_sc00279.1.g00590.1.sm.mk, Zpz_sc01110.1.g00100.1.am.mkhc, Zpz_sc01439.1.g00110.1.am.mk, Zpz_sc03114.1.g00040.1.am.mk, Zpz_sc01529.1.g00010.1.sm.mk, Zpz_sc01318.1.g00060.1.sm.mk, Zpz_sc01972.1.g00080.1.sm.mk, Zpz_sc00354.1.g00060.1.am.mk, Zpz_sc03997.1.g00010.1.am.mk, Zpz_sc00957.1.g00280.1.sm.mk, Zpz_sc00273.1.g00070.1.am.mk, Zpz_sc01728.1.g00060.1.am.mk, Zpz_sc05476.1.g00010.1.sm.mk, Zpz_sc02819.1.g00040.1.sm.mk,
Zpz_sc02967.1.g00020.1.sm.mkhc, Zpz_sc00301.1.g00090.1.sm.mkhc, Zpz_sc01751.1.g00010.1.sm.mkhc, Zpz_sc01642.1.g00120.1.sm.mkhc, Zpz_sc04224.1.g00030.1.sm.mk, Zpz_sc00306.1.g00390.1.sm.mkhc, Zpz_sc00314.1.g00240.1.am.mk, Zpz_sc01685.1.g00080.1.sm.mkhc, Zpz_sc00274.1.g00190.1.am.mk, Zpz_sc00346.1.g00220.1.sm.mk, Zpz_sc06565.1.g00020.1.am.mk, Zpz_sc00261.1.g00060.1.am.mk, Zpz_sc02191.1.g00020.1.sm.mkhc, Zpz_sc00835.1.g00270.1.am.mk, Zpz_sc02641.1.g00020.1.am.mk, Zpz_sc00274.1.g00220.1.sm.mk, Zpz_sc01546.1.g00040.1.am.mkhc, Zpz_sc02506.1.g00140.1.sm.mkhc, Zpz_sc00471.1.g00370.1.sm.mkhc, Zpz_sc00058.1.g00570.1.sm.mkhc, Zpz_sc00606.1.g00140.1.sm.mkhc, Zpz_sc00894.1.g00110.1.am.mk, Zpz_sc00221.1.g00100.1.am.mkhc, Zpz_sc00586.1.g00250.1.sm.mk, Zpz_sc00021.1.g00640.1.sm.mk,
Zpz_sc03925.1.g00020.1.am.mk, Zpz_sc00580.1.g00260.1.sm.mkhc, Zpz_sc02918.1.g00060.1.am.mk, Zpz_sc03365.1.g00030.1.sm.mkhc, Zpz_sc00745.1.g00010.1.sm.mk, Zpz_sc00167.1.g00210.1.am.mk, Zpz_sc00919.1.g00010.1.am.mk, Zpz_sc03377.1.g00020.1.sm.mk, Zpz_sc00107.1.g00470.1.sm.mkhc, Zpz_sc03148.1.g00060.1.am.mk, Zpz_sc00581.1.g00090.1.am.mk, Zpz_sc01129.1.g00060.1.sm.mk, Zpz_sc00074.1.g00630.1.sm.mkhc, Zpz_sc02812.1.g00010.1.sm.mkhc, Zpz_sc01811.1.g00110.1.sm.mk, Zpz_sc02581.1.g00090.1.am.mk, Zpz_sc01627.1.g00190.1.am.mk, Zpz_sc00172.1.g00260.1.sm.mkhc, Zpz_sc01281.1.g00060.1.am.mk, Zpz_sc00016.1.g01160.1.sm.mkhc, Zpz_sc03387.1.g00030.1.am.mk, Zpz_sc01025.1.g00050.1.sm.mkhc, Zpz_sc01264.1.g00070.1.am.mk, Zpz_sc00130.1.g00450.1.sm.mkhc, Zpz_sc03260.1.g00030.1.am.mkhc,
Zpz_sc03583.1.g00070.1.am.mk, Zpz_sc00655.1.g00060.1.sm.mk, Zpz_sc09543.1.g00010.1.am.mk, Zpz_sc00034.1.g00130.1.sm.mk, Zpz_sc03066.1.g00010.1.am.mk, Zpz_sc02021.1.g00110.1.am.mk, Zpz_sc00018.1.g00360.1.sm.mkhc, Zpz_sc02102.1.g00100.1.sm.mkhc, Zpz_sc00148.1.g00180.1.sm.mk, Zpz_sc01656.1.g00050.1.sm.mk, Zpz_sc01375.1.g00140.1.sm.mkhc, Zpz_sc06486.1.g00030.1.am.mk, Zpz_sc00806.1.g00040.1.am.mkhc, Zpz_sc01478.1.g00160.1.sm.mk, Zpz_sc01010.1.g00130.1.am.mk, Zpz_sc01189.1.g00070.1.sm.mk, Zpz_sc03569.1.g00020.1.sm.mk, Zpz_sc00261.1.g00540.1.sm.mkhc, Zpz_sc03054.1.g00030.1.sm.mk, Zpz_sc02102.1.g00060.1.sm.mkhc, Zpz_sc00016.1.g00040.1.am.mk, Zpz_sc02405.1.g00130.1.sm.mk, Zpz_sc00157.1.g00550.1.am.mk, Zpz_sc01763.1.g00110.1.am.mkhc, Zpz_sc00124.1.g00130.1.am.mk,
Zpz_sc06162.1.g00030.1.sm.mk, Zpz_sc00288.1.g00300.1.am.mk, Zpz_sc04133.1.g00010.1.am.mk, Zpz_sc01085.1.g00140.1.am.mk, Zpz_sc00225.1.g00280.1.sm.mk, Zpz_sc00097.1.g00160.1.sm.mkhc, Zpz_sc05147.1.g00030.1.am.mkhc, Zpz_sc00032.1.g00690.1.am.mk, Zpz_sc01365.1.g00060.1.sm.mkhc, Zpz_sc00916.1.g00030.1.am.mk, Zpz_sc05300.1.g00010.1.sm.mk, Zpz_sc01011.1.g00100.1.sm.mk, Zpz_sc01773.1.g00160.1.es.mkhc, Zpz_sc00563.1.g00260.1.am.mk, Zpz_sc00347.1.g00040.1.am.mk, Zpz_sc01255.1.g00010.1.am.mk, Zpz_sc00368.1.g00360.1.am.mk, Zpz_sc00315.1.g00300.1.sm.mk, Zpz_sc00081.1.g00020.1.sm.mkhc, Zpz_sc00091.1.g00440.1.sm.mkhc, Zpz_sc00738.1.g00100.1.sm.mkhc, Zpz_sc00718.1.g00040.1.sm.mk, Zpz_sc05629.1.g00010.1.am.mk, Zpz_sc00970.1.g00120.1.sm.mk, Zpz_sc00110.1.g00610.1.am.mkhc,
Zpz_sc03830.1.g00030.1.sm.mk, Zpz_sc00288.1.g00360.1.am.mk, Zpz_sc05320.1.g00040.1.sm.mk, Zpz_sc00167.1.g00250.1.am.mk, Zpz_sc00938.1.g00160.1.sm.mkhc, Zpz_sc00382.1.g00280.1.sm.mkhc, Zpz_sc00001.1.g00410.1.am.mkhc, Zpz_sc01849.1.g00080.1.sm.mkhc, Zpz_sc00032.1.g00830.1.am.mk, Zpz_sc00125.1.g00190.1.am.mk, Zpz_sc00783.1.g00140.1.sm.mkhc, Zpz_sc00001.1.g02000.1.am.mk, Zpz_sc02573.1.g00010.1.am.mk, Zpz_sc00472.1.g00220.1.am.mk, Zpz_sc00120.1.g00360.1.sm.mk, Zpz_sc01299.1.g00110.1.sm.mkhc, Zpz_sc04223.1.g00040.1.sm.mkhc, Zpz_sc00072.1.g00530.1.sm.mkhc, Zpz_sc01937.1.g00040.1.am.mk, Zpz_sc00926.1.g00090.1.am.mk, Zpz_sc02795.1.g00050.1.am.mk, Zpz_sc00857.1.g00190.1.sm.mkhc, Zpz_sc00692.1.g00030.1.am.mkhc, Zpz_sc00120.1.g00050.1.am.mk, Zpz_sc00535.1.g00210.1.sm.mk,
Zpz_sc00434.1.g00020.1.am.mk, Zpz_sc03910.1.g00050.1.sm.mk, Zpz_sc00352.1.g00150.1.am.mk, Zpz_sc02133.1.g00130.1.sm.mk, Zpz_sc01942.1.g00040.1.am.mk, Zpz_sc00362.1.g00290.1.am.mk, Zpz_sc00366.1.g00030.1.am.mk, Zpz_sc00766.1.g00090.1.am.mk, Zpz_sc02252.1.g00020.1.sm.mkhc, Zpz_sc04347.1.g00020.1.sm.mk, Zpz_sc00242.1.g00210.1.sm.mk, Zpz_sc03261.1.g00020.1.am.mk, Zpz_sc02316.1.g00030.1.sm.mkhc, Zpz_sc00274.1.g00030.1.sm.mk, Zpz_sc00161.1.g00070.1.sm.mk, Zpz_sc00264.1.g00020.1.am.mk, Zpz_sc02159.1.g00040.1.sm.mkhc, Zpz_sc03662.1.g00030.1.sm.mkhc, Zpz_sc01506.1.g00080.1.sm.mkhc, Zpz_sc00769.1.g00030.1.am.mkhc, Zpz_sc00005.1.g00060.1.am.mk, Zpz_sc02270.1.g00030.1.sm.mk, Zpz_sc00315.1.g00330.1.sm.mkhc, Zpz_sc00950.1.g00100.1.sm.mkhc, Zpz_sc01470.1.g00020.1.sm.mkhc,
Zpz_sc05363.1.g00020.1.am.mk, Zpz_sc00501.1.g00180.1.am.mk, Zpz_sc02627.1.g00050.1.sm.mk, Zpz_sc02138.1.g00050.1.am.mk, Zpz_sc00192.1.g00340.1.am.mk, Zpz_sc01602.1.g00040.1.sm.mkhc, Zpz_sc02010.1.g00100.1.sm.mkhc, Zpz_sc03448.1.g00020.1.sm.mkhc, Zpz_sc02214.1.g00030.1.sm.mk, Zpz_sc00188.1.g00430.1.am.mkhc, Zpz_sc01431.1.g00210.1.sm.mkhc, Zpz_sc03142.1.g00040.1.am.mk, Zpz_sc01884.1.g00040.1.sm.mk, Zpz_sc08226.1.g00010.1.am.mk, Zpz_sc01019.1.g00060.1.sm.mkhc, Zpz_sc00007.1.g01430.1.sm.mk, Zpz_sc00328.1.g00140.1.sm.mk, Zpz_sc00234.1.g00110.1.sm.mkhc, Zpz_sc00827.1.g00050.1.am.mk, Zpz_sc01096.1.g00100.1.sm.mk, Zpz_sc00443.1.g00310.1.sm.mkhc, Zpz_sc02507.1.g00040.1.sm.mkhc, Zpz_sc02764.1.g00080.1.am.mk, Zpz_sc09330.1.g00010.1.sm.mk, Zpz_sc00521.1.g00380.1.sm.mkhc,
Zpz_sc00605.1.g00020.1.sm.mkhc, Zpz_sc00137.1.g00050.1.sm.mk, Zpz_sc00083.1.g00250.1.sm.mkhc, Zpz_sc00015.1.g00420.1.am.mk, Zpz_sc00095.1.g00220.1.am.mk, Zpz_sc02047.1.g00030.1.sm.mkhc, Zpz_sc02285.1.g00020.1.sm.mkhc, Zpz_sc03054.1.g00060.1.am.mk, Zpz_sc00030.1.g00060.1.sm.mk, Zpz_sc01126.1.g00310.1.am.mk, Zpz_sc00282.1.g00210.1.am.mk, Zpz_sc01857.1.g00080.1.sm.mk, Zpz_sc03222.1.g00010.1.am.mk, Zpz_sc04388.1.g00010.1.sm.mkhc, Zpz_sc02356.1.g00020.1.am.mk, Zpz_sc01194.1.g00010.1.sm.mkhc, Zpz_sc02072.1.g00040.1.es.mkhc, Zpz_sc00363.1.g00050.1.sm.mk, Zpz_sc00140.1.g00380.1.am.mkhc, Zpz_sc00816.1.g00020.1.sm.mkhc, Zpz_sc00077.1.g00190.1.sm.mkhc, Zpz_sc00727.1.g00120.1.sm.mk, Zpz_sc00246.1.g00020.1.am.mk, Zpz_sc01923.1.g00100.1.am.mk, Zpz_sc01298.1.g00190.1.sm.mkhc,
Zpz_sc02306.1.g00110.1.am.mk, Zpz_sc01134.1.g00090.1.am.mk, Zpz_sc00035.1.g00260.1.sm.mk, Zpz_sc04755.1.g00030.1.sm.mk, Zpz_sc00005.1.g00430.1.sm.mk, Zpz_sc00074.1.g00200.1.am.mk, Zpz_sc00053.1.g00610.1.sm.mkhc, Zpz_sc00001.1.g00630.1.am.mk, Zpz_sc00161.1.g00300.1.sm.mkhc, Zpz_sc00192.1.g00210.1.sm.mk, Zpz_sc00346.1.g00160.1.sm.mk, Zpz_sc02221.1.g00010.1.am.mk, Zpz_sc02722.1.g00050.1.sm.mk, Zpz_sc00524.1.g00140.1.am.mkhc, Zpz_sc05807.1.g00010.1.am.mk, Zpz_sc01812.1.g00020.1.sm.mk, Zpz_sc00196.1.g00040.1.sm.mkhc, Zpz_sc04066.1.g00030.1.am.mk, Zpz_sc00576.1.g00060.1.sm.mkhc, Zpz_sc00045.1.g00410.1.sm.mk, Zpz_sc00411.1.g00020.1.sm.mkhc, Zpz_sc04220.1.g00020.1.sm.mkhc, Zpz_sc00857.1.g00230.1.am.mk, Zpz_sc00659.1.g00310.1.am.mk, Zpz_sc00553.1.g00160.1.sm.mkhc,
Zpz_sc00322.1.g00070.1.sm.mk, Zpz_sc00644.1.g00150.1.sm.mk, Zpz_sc00004.1.g00660.1.sm.mk, Zpz_sc00050.1.g00810.1.am.mk, Zpz_sc01080.1.g00250.1.am.mk, Zpz_sc02743.1.g00030.1.sm.mkhc, Zpz_sc02591.1.g00100.1.sm.mkhc, Zpz_sc01037.1.g00030.1.sm.mk, Zpz_sc02996.1.g00130.1.sm.mkhc, Zpz_sc04201.1.g00010.1.sm.mk, Zpz_sc04278.1.g00040.1.sm.mk, Zpz_sc01732.1.g00080.1.am.mk, Zpz_sc00166.1.g00420.1.am.mk, Zpz_sc02126.1.g00050.1.sm.mkhc, Zpz_sc04534.1.g00020.1.am.mkhc, Zpz_sc04168.1.g00030.1.am.mk, Zpz_sc02808.1.g00050.1.am.mk, Zpz_sc06241.1.g00030.1.sm.mk, Zpz_sc01060.1.g00060.1.sm.mkhc, Zpz_sc00441.1.g00180.1.sm.mkhc, Zpz_sc00018.1.g00380.1.am.mk, Zpz_sc00782.1.g00120.1.am.mk, Zpz_sc00966.1.g00100.1.sm.mk, Zpz_sc00349.1.g00040.1.am.mk, Zpz_sc00150.1.g00280.1.am.mkhc,
Zpz_sc01944.1.g00050.1.sm.mkhc, Zpz_sc00873.1.g00100.1.sm.mk, Zpz_sc00084.1.g00450.1.sm.mkhc, Zpz_sc00341.1.g00140.1.am.mkhc, Zpz_sc00878.1.g00270.1.sm.mk, Zpz_sc02480.1.g00090.1.am.mk, Zpz_sc06272.1.g00010.1.am.mk, Zpz_sc00060.1.g00700.1.am.mk, Zpz_sc01027.1.g00140.1.sm.mk, Zpz_sc02835.1.g00020.1.sm.mkhc, Zpz_sc01350.1.g00190.1.sm.mk, Zpz_sc04221.1.g00020.1.sm.mkhc, Zpz_sc01990.1.g00010.1.am.mk, Zpz_sc00606.1.g00070.1.sm.mkhc, Zpz_sc03999.1.g00050.1.am.mk, Zpz_sc03523.1.g00010.1.am.mk, Zpz_sc02064.1.g00020.1.am.mk, Zpz_sc02372.1.g00060.1.sm.mk, Zpz_sc00289.1.g00050.1.sm.mk, Zpz_sc00339.1.g00210.1.sm.mk, Zpz_sc01139.1.g00110.1.sm.mk, Zpz_sc04161.1.g00020.1.sm.mkhc, Zpz_sc02448.1.g00120.1.am.mk, Zpz_sc01722.1.g00040.1.sm.mkhc, Zpz_sc02992.1.g00050.1.es.mkhc,
Zpz_sc00418.1.g00220.1.sm.mkhc, Zpz_sc00266.1.g00220.1.am.mk, Zpz_sc01403.1.g00030.1.am.mk, Zpz_sc00412.1.g00070.1.sm.mkhc, Zpz_sc00530.1.g00120.1.sm.mk, Zpz_sc00883.1.g00150.1.sm.mk, Zpz_sc01129.1.g00160.1.am.mk, Zpz_sc00314.1.g00450.1.am.mk, Zpz_sc00252.1.g00100.1.sm.mk, Zpz_sc01210.1.g00150.1.sm.mkhc, Zpz_sc00792.1.g00230.1.am.mkhc, Zpz_sc00077.1.g00270.1.sm.mkhc, Zpz_sc04305.1.g00020.1.sm.mk, Zpz_sc00289.1.g00040.1.sm.mkhc, Zpz_sc05576.1.g00010.1.am.mk, Zpz_sc00007.1.g00540.1.sm.mkhc, Zpz_sc00054.1.g00230.1.sm.mk, Zpz_sc02095.1.g00160.1.am.mk, Zpz_sc00867.1.g00020.1.sm.mk, Zpz_sc01820.1.g00070.1.sm.mk, Zpz_sc00623.1.g00120.1.es.mkhc, Zpz_sc00287.1.g00200.1.sm.mkhc, Zpz_sc00839.1.g00120.1.am.mk, Zpz_sc02647.1.g00020.1.am.mk, Zpz_sc00090.1.g00460.1.sm.mkhc,
Zpz_sc00096.1.g00210.1.sm.mk, Zpz_sc01034.1.g00110.1.sm.mkhc, Zpz_sc03334.1.g00010.1.sm.mkhc, Zpz_sc00472.1.g00060.1.am.mkhc, Zpz_sc02744.1.g00040.1.sm.mk, Zpz_sc02669.1.g00010.1.am.mk, Zpz_sc00029.1.g00810.1.sm.mkhc, Zpz_sc01963.1.g00170.1.sm.mk, Zpz_sc04603.1.g00010.1.am.mk, Zpz_sc00528.1.g00080.1.am.mk, Zpz_sc01676.1.g00100.1.sm.mkhc, Zpz_sc02937.1.g00060.1.sm.mkhc, Zpz_sc00435.1.g00080.1.am.mk, Zpz_sc00796.1.g00170.1.sm.mkhc, Zpz_sc00014.1.g00180.1.sm.mk, Zpz_sc01165.1.g00200.1.sm.mkhc, Zpz_sc00180.1.g00220.1.am.mkhc, Zpz_sc01879.1.g00180.1.sm.mkhc, Zpz_sc00145.1.g00410.1.am.mk, Zpz_sc00627.1.g00120.1.sm.mk, Zpz_sc00399.1.g00130.1.am.mk, Zpz_sc02185.1.g00100.1.sm.mkhc, Zpz_sc00680.1.g00080.1.am.mk, Zpz_sc00764.1.g00090.1.sm.mkhc, Zpz_sc01287.1.g00160.1.am.mk,
Zpz_sc00929.1.g00100.1.sm.mk, Zpz_sc00243.1.g00400.1.am.mk, Zpz_sc00161.1.g00060.1.am.mk, Zpz_sc04182.1.g00030.1.am.mk, Zpz_sc00339.1.g00260.1.sm.mk, Zpz_sc00500.1.g00050.1.am.mk, Zpz_sc03066.1.g00050.1.sm.mkhc, Zpz_sc02363.1.g00090.1.am.mk, Zpz_sc01159.1.g00020.1.am.mk, Zpz_sc02509.1.g00130.1.am.mk, Zpz_sc01025.1.g00190.1.sm.mkhc, Zpz_sc01134.1.g00120.1.sm.mkhc, Zpz_sc00188.1.g00240.1.sm.mk, Zpz_sc00096.1.g00500.1.sm.mkhc, Zpz_sc01588.1.g00050.1.sm.mk, Zpz_sc01891.1.g00120.1.am.mk, Zpz_sc01008.1.g00120.1.am.mk, Zpz_sc03929.1.g00030.1.sm.mk, Zpz_sc03909.1.g00030.1.sm.mk, Zpz_sc01714.1.g00120.1.am.mk, Zpz_sc00629.1.g00130.1.sm.mkhc, Zpz_sc01299.1.g00100.1.sm.mkhc, Zpz_sc07076.1.g00010.1.sm.mk, Zpz_sc01106.1.g00050.1.am.mk, Zpz_sc00036.1.g00230.1.am.mk,
Zpz_sc00448.1.g00150.1.am.mk, Zpz_sc03452.1.g00020.1.sm.mk, Zpz_sc00605.1.g00140.1.sm.mk, Zpz_sc02309.1.g00020.1.am.mk, Zpz_sc00318.1.g00290.1.sm.mkhc, Zpz_sc02506.1.g00080.1.sm.mkhc, Zpz_sc01067.1.g00210.1.am.mk, Zpz_sc00332.1.g00020.1.sm.mkhc, Zpz_sc00011.1.g00110.1.am.mkhc, Zpz_sc00057.1.g00450.1.am.mkhc, Zpz_sc02359.1.g00020.1.sm.mkhc, Zpz_sc00889.1.g00100.1.sm.mkhc, Zpz_sc01084.1.g00040.1.am.mk, Zpz_sc05623.1.g00020.1.sm.mk, Zpz_sc00055.1.g00510.1.sm.mkhc, Zpz_sc00438.1.g00080.1.am.mk, Zpz_sc00759.1.g00030.1.sm.mk, Zpz_sc01930.1.g00040.1.sm.mk, Zpz_sc00174.1.g00610.1.sm.mk, Zpz_sc00569.1.g00170.1.am.mk, Zpz_sc00948.1.g00160.1.sm.mk, Zpz_sc01771.1.g00050.1.sm.mkhc, Zpz_sc00036.1.g00270.1.sm.mkhc, Zpz_sc01029.1.g00110.1.am.mkhc, Zpz_sc00717.1.g00240.1.sm.mkhc,
Zpz_sc02184.1.g00050.1.sm.mk, Zpz_sc00294.1.g00130.1.sm.mk, Zpz_sc00187.1.g00690.1.sm.mk, Zpz_sc00365.1.g00350.1.am.mk, Zpz_sc03585.1.g00050.1.sm.mk, Zpz_sc01710.1.g00050.1.sm.mk, Zpz_sc02747.1.g00060.1.am.mk, Zpz_sc00522.1.g00320.1.sm.mkhc, Zpz_sc05203.1.g00040.1.am.mk, Zpz_sc00514.1.g00130.1.sm.mk, Zpz_sc00629.1.g00080.1.sm.mk, Zpz_sc00347.1.g00290.1.sm.mkhc, Zpz_sc00591.1.g00210.1.sm.mkhc, Zpz_sc01535.1.g00100.1.am.mk, Zpz_sc01221.1.g00120.1.am.mk, Zpz_sc01706.1.g00150.1.sm.mk, Zpz_sc00890.1.g00170.1.sm.mkhc, Zpz_sc00291.1.g00240.1.sm.mkhc, Zpz_sc01605.1.g00010.1.am.mk, Zpz_sc00460.1.g00210.1.sm.mkhc, Zpz_sc00190.1.g00240.1.am.mk, Zpz_sc00889.1.g00210.1.am.mkhc, Zpz_sc01281.1.g00230.1.sm.mkhc, Zpz_sc01165.1.g00240.1.sm.mk, Zpz_sc00713.1.g00220.1.am.mk,
Zpz_sc00013.1.g01280.1.sm.mk, Zpz_sc02817.1.g00010.1.sm.mkhc, Zpz_sc00660.1.g00080.1.am.mk, Zpz_sc00024.1.g00520.1.sm.mk, Zpz_sc02299.1.g00030.1.am.mk, Zpz_sc00064.1.g00340.1.am.mk, Zpz_sc03134.1.g00070.1.sm.mkhc, Zpz_sc02784.1.g00030.1.sm.mkhc, Zpz_sc00046.1.g00690.1.sm.mkhc, Zpz_sc00306.1.g00040.1.sm.mkhc, Zpz_sc02220.1.g00060.1.am.mkhc, Zpz_sc01882.1.g00050.1.am.mkhc, Zpz_sc00089.1.g00090.1.am.mkhc, Zpz_sc00426.1.g00110.1.am.mkhc, Zpz_sc00412.1.g00090.1.sm.mk, Zpz_sc02365.1.g00020.1.am.mk, Zpz_sc00557.1.g00200.1.sm.mkhc, Zpz_sc00978.1.g00080.1.sm.mk, Zpz_sc00047.1.g00140.1.am.mkhc, Zpz_sc00273.1.g00050.1.sm.mk, Zpz_sc01602.1.g00230.1.am.mk, Zpz_sc00548.1.g00130.1.sm.mkhc, Zpz_sc01485.1.g00110.1.sm.mkhc, Zpz_sc02131.1.g00040.1.am.mk, Zpz_sc01752.1.g00080.1.sm.mk,
Zpz_sc01710.1.g00030.1.sm.mk, Zpz_sc00468.1.g00130.1.am.mkhc, Zpz_sc00090.1.g00580.1.am.mk, Zpz_sc01190.1.g00030.1.am.mk, Zpz_sc03089.1.g00040.1.am.mk, Zpz_sc00959.1.g00090.1.am.mk, Zpz_sc00686.1.g00260.1.am.mk, Zpz_sc00103.1.g00450.1.sm.mkhc, Zpz_sc02191.1.g00090.1.sm.mk, Zpz_sc01843.1.g00100.1.am.mk, Zpz_sc01019.1.g00070.1.am.mk, Zpz_sc01047.1.g00180.1.am.mk, Zpz_sc02448.1.g00110.1.sm.mk, Zpz_sc01701.1.g00060.1.sm.mkhc, Zpz_sc06944.1.g00010.1.am.mk, Zpz_sc00002.1.g01780.1.sm.mk, Zpz_sc02186.1.g00040.1.sm.mkhc, Zpz_sc00057.1.g00340.1.am.mkhc, Zpz_sc02695.1.g00040.1.am.mk, Zpz_sc00269.1.g00250.1.am.mkhc, Zpz_sc00780.1.g00230.1.sm.mkhc, Zpz_sc00550.1.g00280.1.am.mk, Zpz_sc04403.1.g00030.1.am.mk, Zpz_sc00620.1.g00030.1.am.mk, Zpz_sc02248.1.g00020.1.sm.mkhc,
Zpz_sc00526.1.g00310.1.am.mk, Zpz_sc00165.1.g00620.1.am.mk, Zpz_sc04887.1.g00030.1.am.mkhc, Zpz_sc01313.1.g00070.1.am.mk, Zpz_sc03273.1.g00030.1.sm.mkhc, Zpz_sc00562.1.g00060.1.sm.mkhc, Zpz_sc00372.1.g00030.1.sm.mkhc, Zpz_sc00275.1.g00060.1.sm.mkhc, Zpz_sc00650.1.g00320.1.am.mk, Zpz_sc00599.1.g00080.1.am.mk, Zpz_sc00533.1.g00070.1.sm.mk, Zpz_sc00104.1.g00550.1.am.mk, Zpz_sc01443.1.g00120.1.sm.mk, Zpz_sc00822.1.g00020.1.sm.mk, Zpz_sc00421.1.g00360.1.sm.mk, Zpz_sc06804.1.g00010.1.am.mk, Zpz_sc01250.1.g00190.1.am.mk, Zpz_sc01796.1.g00020.1.sm.mkhc, Zpz_sc01188.1.g00160.1.am.mk, Zpz_sc01309.1.g00060.1.sm.mkhc, Zpz_sc00159.1.g00070.1.am.mk, Zpz_sc01237.1.g00150.1.am.mk, Zpz_sc00101.1.g00110.1.am.mk, Zpz_sc00001.1.g03050.1.am.mk, Zpz_sc01296.1.g00030.1.am.mk,
Zpz_sc00111.1.g00270.1.am.mk, Zpz_sc00420.1.g00010.1.sm.mkhc, Zpz_sc00105.1.g00090.1.sm.mkhc, Zpz_sc00089.1.g00030.1.am.mk, Zpz_sc03906.1.g00030.1.am.mk, Zpz_sc00200.1.g00450.1.sm.mk, Zpz_sc00372.1.g00460.1.sm.mk, Zpz_sc00460.1.g00040.1.am.mk, Zpz_sc01488.1.g00100.1.sm.mkhc, Zpz_sc01567.1.g00010.1.am.mk, Zpz_sc06142.1.g00010.1.am.mk, Zpz_sc00020.1.g01200.1.am.mk, Zpz_sc05650.1.g00020.1.am.mk, Zpz_sc00001.1.g01160.1.sm.mkhc, Zpz_sc00927.1.g00070.1.am.mk, Zpz_sc02162.1.g00030.1.sm.mk, Zpz_sc00004.1.g00950.1.sm.mkhc, Zpz_sc00712.1.g00070.1.sm.mkhc, Zpz_sc00011.1.g00540.1.am.mk, Zpz_sc02312.1.g00040.1.sm.mkhc, Zpz_sc02135.1.g00020.1.sm.mk, Zpz_sc00338.1.g00080.1.am.mk, Zpz_sc03321.1.g00040.1.am.mk, Zpz_sc02328.1.g00050.1.sm.mk, Zpz_sc00094.1.g00270.1.am.mk,
Zpz_sc00206.1.g00100.1.sm.mkhc, Zpz_sc00511.1.g00020.1.sm.mk, Zpz_sc05109.1.g00030.1.am.mkhc, Zpz_sc00120.1.g00030.1.am.mk, Zpz_sc00983.1.g00130.1.am.mk, Zpz_sc00403.1.g00020.1.sm.mkhc, Zpz_sc00834.1.g00130.1.am.mk, Zpz_sc00049.1.g00040.1.sm.mkhc, Zpz_sc03408.1.g00010.1.sm.mk, Zpz_sc00240.1.g00100.1.sm.mkhc, Zpz_sc02120.1.g00010.1.am.mk, Zpz_sc00218.1.g00070.1.am.mk, Zpz_sc01954.1.g00070.1.am.mkhc, Zpz_sc03089.1.g00030.1.am.mk, Zpz_sc01488.1.g00120.1.sm.mk, Zpz_sc00699.1.g00390.1.am.mkhc, Zpz_sc00260.1.g00160.1.sm.mkhc, Zpz_sc02795.1.g00030.1.sm.mk, Zpz_sc01420.1.g00070.1.sm.mk, Zpz_sc00396.1.g00020.1.am.mkhc, Zpz_sc00919.1.g00230.1.am.mkhc, Zpz_sc00301.1.g00280.1.am.mkhc, Zpz_sc00482.1.g00200.1.am.mk, Zpz_sc01032.1.g00240.1.sm.mkhc, Zpz_sc00532.1.g00340.1.sm.mk,
Zpz_sc00735.1.g00190.1.am.mk, Zpz_sc03260.1.g00010.1.sm.mkhc, Zpz_sc04142.1.g00020.1.am.mk, Zpz_sc02070.1.g00070.1.sm.mkhc, Zpz_sc01162.1.g00130.1.am.mk, Zpz_sc00255.1.g00130.1.am.mk, Zpz_sc01042.1.g00220.1.am.mk, Zpz_sc00337.1.g00230.1.am.mk, Zpz_sc02241.1.g00050.1.sm.mkhc, Zpz_sc00309.1.g00050.1.am.mk, Zpz_sc00015.1.g01070.1.sm.mkhc, Zpz_sc03467.1.g00060.1.am.mk, Zpz_sc04251.1.g00020.1.sm.mkhc, Zpz_sc00588.1.g00130.1.am.mk, Zpz_sc06411.1.g00010.1.sm.mkhc, Zpz_sc00338.1.g00140.1.sm.mkhc, Zpz_sc00339.1.g00290.1.am.mk, Zpz_sc00056.1.g00050.1.sm.mkhc, Zpz_sc03471.1.g00080.1.am.mk, Zpz_sc01705.1.g00050.1.sm.mk, Zpz_sc02485.1.g00010.1.sm.mkhc, Zpz_sc00007.1.g00780.1.sm.mk, Zpz_sc00174.1.g00480.1.sm.mkhc, Zpz_sc00584.1.g00340.1.am.mk, Zpz_sc02067.1.g00080.1.sm.mkhc,
Zpz_sc00582.1.g00050.1.sm.mkhc, Zpz_sc02133.1.g00020.1.am.mk, Zpz_sc00206.1.g00450.1.am.mk, Zpz_sc00020.1.g00170.1.am.mk, Zpz_sc00060.1.g00220.1.am.mk, Zpz_sc00016.1.g01030.1.am.mkhc, Zpz_sc00225.1.g00020.1.am.mk, Zpz_sc01012.1.g00130.1.am.mk, Zpz_sc00172.1.g00150.1.sm.mkhc, Zpz_sc01244.1.g00080.1.am.mk, Zpz_sc02709.1.g00030.1.sm.mkhc, Zpz_sc01938.1.g00030.1.am.mk, Zpz_sc02242.1.g00180.1.sm.mk, Zpz_sc02550.1.g00030.1.am.mk, Zpz_sc00558.1.g00100.1.am.mk, Zpz_sc01339.1.g00050.1.am.mk, Zpz_sc03515.1.g00030.1.sm.mkhc, Zpz_sc04364.1.g00030.1.am.mkhc, Zpz_sc00717.1.g00090.1.sm.mkhc, Zpz_sc00930.1.g00090.1.sm.mkhc, Zpz_sc01801.1.g00090.1.am.mkhc, Zpz_sc00240.1.g00090.1.sm.mkhc, Zpz_sc00277.1.g00390.1.sm.mkhc, Zpz_sc01718.1.g00040.1.sm.mkhc, Zpz_sc04905.1.g00050.1.am.mk,
Zpz_sc01892.1.g00030.1.sm.mk, Zpz_sc00990.1.g00110.1.sm.mk, Zpz_sc00716.1.g00040.1.sm.mk, Zpz_sc00028.1.g00410.1.sm.mk, Zpz_sc01713.1.g00100.1.am.mk, Zpz_sc00382.1.g00070.1.sm.mkhc, Zpz_sc00194.1.g00100.1.sm.mkhc, Zpz_sc01479.1.g00190.1.sm.mk, Zpz_sc00712.1.g00230.1.sm.mkhc, Zpz_sc02291.1.g00100.1.sm.mkhc, Zpz_sc00106.1.g00280.1.sm.mkhc, Zpz_sc00107.1.g00210.1.sm.mkhc, Zpz_sc00521.1.g00140.1.sm.mk, Zpz_sc01283.1.g00070.1.sm.mkhc, Zpz_sc00018.1.g00850.1.sm.mkhc, Zpz_sc00505.1.g00020.1.am.mk, Zpz_sc00280.1.g00040.1.am.mk, Zpz_sc00274.1.g00290.1.sm.mk, Zpz_sc04701.1.g00010.1.am.mk, Zpz_sc02155.1.g00160.1.sm.mk, Zpz_sc00621.1.g00180.1.sm.mkhc, Zpz_sc00661.1.g00050.1.sm.mk, Zpz_sc00684.1.g00040.1.am.mkhc, Zpz_sc00919.1.g00220.1.am.mk, Zpz_sc02497.1.g00050.1.sm.mk,
Zpz_sc02252.1.g00010.1.am.mk, Zpz_sc00051.1.g00060.1.am.mk, Zpz_sc00533.1.g00140.1.sm.mkhc, Zpz_sc02104.1.g00030.1.sm.mk, Zpz_sc00157.1.g00070.1.sm.mk, Zpz_sc01147.1.g00150.1.am.mk, Zpz_sc00246.1.g00430.1.sm.mkhc, Zpz_sc05014.1.g00020.1.am.mk, Zpz_sc02117.1.g00140.1.am.mk, Zpz_sc00617.1.g00030.1.am.mk, Zpz_sc01422.1.g00190.1.sm.mkhc, Zpz_sc04059.1.g00020.1.sm.mk, Zpz_sc01812.1.g00040.1.am.mkhc, Zpz_sc00924.1.g00150.1.sm.mkhc, Zpz_sc08548.1.g00020.1.sm.mk, Zpz_sc00097.1.g00650.1.sm.mkhc, Zpz_sc01365.1.g00040.1.sm.mkhc, Zpz_sc02947.1.g00020.1.am.mk, Zpz_sc00146.1.g00580.1.sm.mkhc, Zpz_sc01048.1.g00120.1.am.mk, Zpz_sc00425.1.g00050.1.am.mk, Zpz_sc00589.1.g00010.1.am.mk, Zpz_sc03914.1.g00010.1.am.mk, Zpz_sc05528.1.g00030.1.sm.mkhc, Zpz_sc00165.1.g00440.1.am.mk
